Organism: Nocardioides panaciterrulae. Proteins placed by automatic annotation (unreviewed entries).

Member: purine-nucleoside phosphorylase (EC 2.4.2.1). Genes: BJZ21_002249 (A0A7Y9E790)
  a purine D-ribonucleoside + phosphate = a purine nucleobase + alpha-D-ribose 1-phosphate [RHEA:19805]
Member: purine-nucleoside phosphorylase (EC 2.4.2.1). Genes: BJZ21_000956 (A0A7Y9E452)
  a purine 2'-deoxy-D-ribonucleoside + phosphate = a purine nucleobase + 2-deoxy-alpha-D-ribose 1-phosphate [RHEA:36431]

Pathway: purine nucleoside salvage (purine metabolism) in Nocardioides panaciterrulae.
